FAD biosynthesis in Paracellulophaga tyrosinoxydans

Class: Cofactor biosynthesis. Proteins placed by automatic annotation (unreviewed entries).

Sub-pathway: FAD from FMN
Step 1 of 1: FAD synthase (EC 2.7.7.2); riboflavin kinase (EC 2.7.1.26). Genes: SAMN05660703_0502 (A0A1W1YIM3)
  FMN + ATP + H(+) = FAD + diphosphate [RHEA:17237]
  riboflavin + ATP = FMN + ADP + H(+) [RHEA:14357]
